# Klebsiella pneumoniae 309074

Carbohydrate-active enzymes of this genome, by CAZy family (locus or protein name [GenBank protein]).
Taxonomy ID: 573
Lineage: cellular organisms; Bacteria; Pseudomonadati; Pseudomonadota; Gammaproteobacteria; Enterobacterales; Enterobacteriaceae; Klebsiella; complex; Klebsiella pneumoniae
Glycoside Hydrolases (GH) in 26 proteins; GlycosylTransferases (GT) in 24 proteins; Polysaccharide Lyases (PL) in 1 proteins; Carbohydrate-Binding Modules (CBM) in 5 proteins

GH1
  DQG43_04205 [QHP08120.1]
  DQG43_04625 [QHP08199.1]
GH2
  DQG43_13865 (LacZ) [QHP09885.1]
GH4
  DQG43_00105 [QHP07355.1]
  DQG43_00475 [QHP07426.1]
GH8
  DQG43_01160 [QHP07552.1]
  DQG43_01200 [QHP07559.1]
GH13
  DQG43_00885 [QHP07505.1]
GH23
  DQG43_03850 [QHP08051.1]
GH24
  DQG43_19670 [QHP10949.1]
  DQG43_06245 [QHP08499.1]
GH31
  DQG43_00465 [QHP07424.1]
  DQG43_17480 [QHP10554.1]
GH37
  DQG43_01270 (TreF) [QHP07572.1]
GH39
  DQG43_08940 [QHP08986.1]
GH43+CBM91
  DQG43_23110 [QHP11565.1]
GH53
  DQG43_20145 [QHP11033.1]
GH77
  DQG43_01695 [QHP07654.1]
GH102
  DQG43_04990 [QHP08268.1]
GH105
  DQG43_09820 [QHP09140.1]
GH186
  DQG43_16405 (MdoG) [QHP10361.1]
  DQG43_12200 (MdoD) [QHP09573.1]
GHnc
  DQG43_00895 [QHP07506.1]
  DQG43_16230 [QHP10328.1]
GT2
  DQG43_00755 [QHP07479.1]
  DQG43_01140 (BcsA) [QHP07548.1]
  DQG43_00680 [QHP07464.1]
  DQG43_01390 [QHP07594.1]
  DQG43_01190 (BcsA) [QHP07558.1]
  DQG43_00690 [QHP07466.1]
  DQG43_00715 [QHP07471.1]
GT4
  DQG43_00700 [QHP07468.1]
  DQG43_00695 [QHP07467.1]
  DQG43_00725 [QHP07473.1]
GT5
  DQG43_01650 [QHP07645.1]
GT9
  DQG43_00735 [QHP07475.1]
  DQG43_00705 (RfaQ) [QHP07469.1]
  DQG43_00730 [QHP07474.1]
GT30
  DQG43_00685 [QHP07465.1]
GT35
  DQG43_01690 [QHP07653.1]
  DQG43_01655 [QHP07646.1]
GT51
  DQG43_02560 [QHP07813.1]
  DQG43_01790 [QHP07671.1]
GT83
  DQG43_01405 [QHP07597.1]
GT119
  DQG43_21860 [QHP11343.1]
  DQG43_18480 [QHP10724.1]
GT120
  DQG43_25585 [QHP11996.1]
GT121
  DQG43_00720 [QHP07472.1]
PL22
  DQG43_04540 [QHP08183.1]
CBM48+GH13
  DQG43_01635 [QHP07642.1]
  DQG43_01640 [QHP07643.1]
CBM50
  DQG43_05310 [QHP08329.1]
  DQG43_04280 [QHP08135.1]